# Purine metabolism - Salegentibacter sp. T436
KEGG pathway salt00230
Organism: Salegentibacter sp. T436 (Prokaryotes > Bacteria > Bacteroidota > Salegentibacter)
Projected from a reference pathway through KEGG orthologs, so not all of it need apply to this organism.
Only part of this genome's gene assignments is listed here.
Class: Metabolism > Nucleotide metabolism

[De novo purine biosynthesis, PRPP + glutamine => IMP (module M00048, complete in this genome)]
(1) 5-Phospho-alpha-D-ribose 1-diphosphate + L-Glutamine => 5-Phosphoribosylamine. 5-Phosphoribosylamine + Diphosphate + L-Glutamate <=> L-Glutamine + 5-Phospho-alpha-D-ribose 1-diphosphate + H2O (R01072, EC 2.4.2.14). Catalysed by amidophosphoribosyltransferase: AO058_03800.
(2) 5-Phosphoribosylamine => 5'-Phosphoribosylglycinamide. ATP + 5-Phosphoribosylamine + Glycine <=> ADP + Orthophosphate + 5'-Phosphoribosylglycinamide (R04144, EC 6.3.4.13). Catalysed by phosphoribosylamine---glycine ligase: AO058_03990.
(3) 5'-Phosphoribosylglycinamide => 5'-Phosphoribosyl-N-formylglycinamide. 10-Formyltetrahydrofolate + 5'-Phosphoribosylglycinamide <=> Tetrahydrofolate + 5'-Phosphoribosyl-N-formylglycinamide (R04325, EC 2.1.2.2). Catalysed by phosphoribosylglycinamide formyltransferase 1: AO058_03785.
(4) 5'-Phosphoribosyl-N-formylglycinamide => 2-(Formamido)-N1-(5'-phosphoribosyl)acetamidine. ATP + 5'-Phosphoribosyl-N-formylglycinamide + L-Glutamine + H2O <=> ADP + Orthophosphate + 2-(Formamido)-N1-(5'-phosphoribosyl)acetamidine + L-Glutamate (R04463, EC 6.3.5.3). Catalysed by phosphoribosylformylglycinamidine synthase: AO058_14740.
(5) 2-(Formamido)-N1-(5'-phosphoribosyl)acetamidine => Aminoimidazole ribotide. ATP + 2-(Formamido)-N1-(5'-phosphoribosyl)acetamidine <=> ADP + Orthophosphate + Aminoimidazole ribotide (R04208, EC 6.3.3.1). Catalysed by phosphoribosylformylglycinamidine cyclo-ligase: AO058_08970.
(6) Aminoimidazole ribotide => 5-Carboxyamino-1-(5-phospho-D-ribosyl)imidazole. ATP + Aminoimidazole ribotide + HCO3- <=> ADP + Orthophosphate + 5-Carboxyamino-1-(5-phospho-D-ribosyl)imidazole (R07404, EC 6.3.4.18). Catalysed by 5-(carboxyamino)imidazole ribonucleotide synthase: AO058_01900.
(7) 5-Carboxyamino-1-(5-phospho-D-ribosyl)imidazole <=> 1-(5-Phospho-D-ribosyl)-5-amino-4-imidazolecarboxylate (R07405, EC 5.4.99.18). Catalysed by 5-(carboxyamino)imidazole ribonucleotide mutase: AO058_01905.
(8) 1-(5-Phospho-D-ribosyl)-5-amino-4-imidazolecarboxylate <=> 1-(5'-Phosphoribosyl)-5-amino-4-(N-succinocarboxamide)-imidazole. ATP + 1-(5-Phospho-D-ribosyl)-5-amino-4-imidazolecarboxylate + L-Aspartate <=> ADP + Orthophosphate + 1-(5'-Phosphoribosyl)-5-amino-4-(N-succinocarboxamide)-imidazole (R04591, EC 6.3.2.6). Catalysed by phosphoribosylaminoimidazole-succinocarboxamide synthase: AO058_15980.
(9) 1-(5'-Phosphoribosyl)-5-amino-4-(N-succinocarboxamide)-imidazole <=> 1-(5'-Phosphoribosyl)-5-amino-4-imidazolecarboxamide. 1-(5'-Phosphoribosyl)-5-amino-4-(N-succinocarboxamide)-imidazole <=> Fumarate + 1-(5'-Phosphoribosyl)-5-amino-4-imidazolecarboxamide (R04559, EC 4.3.2.2). Catalysed by adenylosuccinate lyase: AO058_13915.
(10) 1-(5'-Phosphoribosyl)-5-amino-4-imidazolecarboxamide => 1-(5'-Phosphoribosyl)-5-formamido-4-imidazolecarboxamide. 10-Formyltetrahydrofolate + 1-(5'-Phosphoribosyl)-5-amino-4-imidazolecarboxamide <=> Tetrahydrofolate + 1-(5'-Phosphoribosyl)-5-formamido-4-imidazolecarboxamide (R04560, EC 2.1.2.3). Catalysed by phosphoribosylaminoimidazolecarboxamide formyltransferase / IMP cyclohydrolase: AO058_07275.
(11) 1-(5'-Phosphoribosyl)-5-formamido-4-imidazolecarboxamide <=> IMP. IMP + H2O <=> 1-(5'-Phosphoribosyl)-5-formamido-4-imidazolecarboxamide (R01127, EC 3.5.4.10). Catalysed by phosphoribosylaminoimidazolecarboxamide formyltransferase / IMP cyclohydrolase: AO058_07275.

[Guanine ribonucleotide biosynthesis, IMP => GDP,GTP (module M00050, complete in this genome)]
(1) IMP => Xanthosine 5'-phosphate. IMP + NAD+ + H2O <=> Xanthosine 5'-phosphate + NADH + H+ (R01130, EC 1.1.1.205). Catalysed by IMP dehydrogenase: AO058_16825.
(2) Xanthosine 5'-phosphate => GMP. ATP + Xanthosine 5'-phosphate + Ammonia <=> AMP + Diphosphate + GMP (R01230, EC 6.3.5.2). Catalysed by GMP synthase (glutamine-hydrolysing): guaA (AO058_15445). Alternatively: ATP + Xanthosine 5'-phosphate + L-Glutamine + H2O <=> AMP + Diphosphate + GMP + L-Glutamate (R01231, EC 6.3.5.2). Catalysed by GMP synthase (glutamine-hydrolysing): guaA.
(3) GMP <=> GDP. ATP + GMP <=> ADP + GDP (R00332, EC 2.7.4.8). Catalysed by guanylate kinase: AO058_03560.
(4) GDP <=> GTP. ATP + GDP <=> ADP + GTP (R00330, EC 2.7.4.6). Catalysed by nucleoside-diphosphate kinase: AO058_16080.

[Adenine ribonucleotide biosynthesis, IMP => ADP,ATP (module M00049, complete in this genome)]
(1) IMP => N6-(1,2-Dicarboxyethyl)-AMP. GTP + IMP + L-Aspartate <=> GDP + Orthophosphate + N6-(1,2-Dicarboxyethyl)-AMP (R01135, EC 6.3.4.4). Catalysed by adenylosuccinate synthase: AO058_16140.
(2) N6-(1,2-Dicarboxyethyl)-AMP => AMP. N6-(1,2-Dicarboxyethyl)-AMP <=> Fumarate + AMP (R01083, EC 4.3.2.2). Catalysed by adenylosuccinate lyase: AO058_13915.
(3) AMP <=> ADP. ATP + AMP <=> 2 ADP (R00127, EC 2.7.4.3). Catalysed by adenylate kinase: AO058_01895.
(4) ADP <=> ATP. ATP + NDP <=> ADP + Nucleoside triphosphate (R00331, EC 2.7.4.6). Catalysed by nucleoside-diphosphate kinase: AO058_16080.

[Deoxyribonucleotide biosynthesis, ADP/GDP/CDP/UDP => dATP/dGTP/dCTP/dUTP (module M00053, complete in this genome)]
(1) ADP => dADP. dADP + Thioredoxin disulfide + H2O <=> Thioredoxin + ADP (R02017, EC 1.17.4.1). Catalysed by ribonucleoside-diphosphate reductase alpha chain: AO058_09830, AO058_14255; ribonucleoside-diphosphate reductase beta chain: AO058_03380, AO058_14250.
(2) dADP <=> dATP. ATP + dADP <=> ADP + dATP (R01137, EC 2.7.4.6). Catalysed by nucleoside-diphosphate kinase: AO058_16080.
(3) New starting compound: GDP => dGDP. dGDP + Thioredoxin disulfide + H2O <=> GDP + Thioredoxin (R02019, EC 1.17.4.1). Catalysed by ribonucleoside-diphosphate reductase alpha chain: AO058_09830, AO058_14255; ribonucleoside-diphosphate reductase beta chain: AO058_03380, AO058_14250.
(4) dGDP <=> dGTP. ATP + dGDP <=> ADP + dGTP (R01857, EC 2.7.4.6). Catalysed by nucleoside-diphosphate kinase: AO058_16080.
(5) New starting compound: CDP => dCDP. dCDP + Thioredoxin disulfide + H2O <=> Thioredoxin + CDP (R02024, EC 1.17.4.1). Catalysed by ribonucleoside-diphosphate reductase alpha chain: AO058_09830, AO058_14255; ribonucleoside-diphosphate reductase beta chain: AO058_03380, AO058_14250.
(6) dCDP => dCTP. ATP + dCDP <=> ADP + dCTP (R02326, EC 2.7.4.6). Catalysed by nucleoside-diphosphate kinase: AO058_16080.
(7) New starting compound: UDP => dUDP. dUDP + Thioredoxin disulfide + H2O <=> Thioredoxin + UDP (R02018, EC 1.17.4.1). Catalysed by ribonucleoside-diphosphate reductase alpha chain: AO058_09830, AO058_14255; ribonucleoside-diphosphate reductase beta chain: AO058_03380, AO058_14250.
(8) dUDP => dUTP. ATP + dUDP <=> ADP + dUTP (R02331, EC 2.7.4.6). Catalysed by nucleoside-diphosphate kinase: AO058_16080.

[Guanine ribonucleotide degradation, GMP => Urate (module M00959, partly present)]
(1) GMP => Guanosine. GMP + H2O <=> Guanosine + Orthophosphate (R01227, EC 3.1.3.5). Catalysed by 5'-nucleotidase: AO058_16485; 5'/3'-nucleotidase: AO058_07240.
(2) Guanosine <=> Guanine. Guanosine + Orthophosphate <=> Guanine + alpha-D-Ribose 1-phosphate (R02147, EC 2.4.2.1). Catalysed by purine-nucleoside phosphorylase: AO058_06040; purine-nucleoside phosphorylase: AO058_12720.
(3) Guanine => Xanthine. Guanine + H2O <=> Xanthine + Ammonia (R01676, EC 3.5.4.3). Catalysed by guanine deaminase: AO058_05985.
(4) Xanthine => Urate. Reaction R02103 or R02107.

[Further reactions]
  IMP => Inosine. IMP + H2O <=> Inosine + Orthophosphate (R01126, EC 3.1.3.5). Catalysed by 5'-nucleotidase: AO058_16485; 5'/3'-nucleotidase: AO058_07240.
  AMP => Adenosine. AMP + H2O <=> Adenosine + Orthophosphate (R00183, EC 3.1.3.5). Catalysed by 5'-nucleotidase: AO058_16485; 5'/3'-nucleotidase: AO058_07240.
  Inosine <=> Hypoxanthine. Inosine + Orthophosphate <=> Hypoxanthine + alpha-D-Ribose 1-phosphate (R01863, EC 2.4.2.1). Catalysed by purine-nucleoside phosphorylase: AO058_06040; purine-nucleoside phosphorylase: AO058_12720.
  D-Ribose 5-phosphate => 5-Phospho-alpha-D-ribose 1-diphosphate. ATP + D-Ribose 5-phosphate <=> AMP + 5-Phospho-alpha-D-ribose 1-diphosphate (R01049, EC 2.7.6.1). Catalysed by ribose-phosphate pyrophosphokinase: AO058_05050, AO058_13760.
  Adenine => Hypoxanthine. Adenine + H2O <=> Hypoxanthine + Ammonia (R01244, EC 3.5.4.2). Catalysed by adenine deaminase: AO058_03910.
  Adenine <=> Deoxyadenosine. Deoxyadenosine + Orthophosphate <=> Adenine + 2-Deoxy-D-ribose 1-phosphate (R02557, EC 2.4.2.1). Catalysed by purine-nucleoside phosphorylase: AO058_06040; purine-nucleoside phosphorylase: AO058_12720.
  Deoxyadenosine => dAMP. ATP + Deoxyadenosine <=> ADP + dAMP (R02089, EC 2.7.1.76). Catalysed by deoxyadenosine/deoxycytidine kinase: AO058_01005.
  dAMP <=> dADP. ATP + dAMP <=> ADP + dADP (R01547, EC 2.7.4.3). Catalysed by adenylate kinase: AO058_01895.
  dAMP <=> Deoxyadenosine. dAMP + H2O <=> Deoxyadenosine + Orthophosphate (R02088, EC 3.1.3.5). Catalysed by 5'-nucleotidase: AO058_16485; 5'/3'-nucleotidase: AO058_07240.
  Deoxyinosine <=> Hypoxanthine. Deoxyinosine + Orthophosphate <=> Hypoxanthine + 2-Deoxy-D-ribose 1-phosphate (R02748, EC 2.4.2.1). Catalysed by purine-nucleoside phosphorylase: AO058_06040; purine-nucleoside phosphorylase: AO058_12720.
  Adenosine <=> Adenine. Adenosine + Orthophosphate <=> Adenine + alpha-D-Ribose 1-phosphate (R01561, EC 2.4.2.1). Catalysed by purine-nucleoside phosphorylase: AO058_06040; purine-nucleoside phosphorylase: AO058_12720.
  Xanthosine 5'-phosphate => Xanthosine. Xanthosine 5'-phosphate + H2O <=> Xanthosine + Orthophosphate (R02719, EC 3.1.3.5). Catalysed by 5'-nucleotidase: AO058_16485; 5'/3'-nucleotidase: AO058_07240.
  Xanthosine <=> Xanthine. Xanthosine + Orthophosphate <=> Xanthine + alpha-D-Ribose 1-phosphate (R02297, EC 2.4.2.1). Catalysed by purine-nucleoside phosphorylase: AO058_06040; purine-nucleoside phosphorylase: AO058_12720.
  dGTP => dGMP. dGTP + H2O <=> dGMP + Diphosphate (R01855, EC 3.6.1.-). Catalysed by XTP/dITP diphosphohydrolase: AO058_13875.
  dGMP <=> Deoxyguanosine. dGMP + H2O <=> Deoxyguanosine + Orthophosphate (R01968, EC 3.1.3.5). Catalysed by 5'-nucleotidase: AO058_16485; 5'/3'-nucleotidase: AO058_07240.
  dGMP <=> dGDP. ATP + dGMP <=> ADP + dGDP (R02090, EC 2.7.4.8). Catalysed by guanylate kinase: AO058_03560.
  N6-Succino-2-amino-2'-deoxyadenylate => dZMP. N6-Succino-2-amino-2'-deoxyadenylate <=> dZMP + Fumarate (R12851, EC 4.3.2.2). Catalysed by adenylosuccinate lyase: AO058_13915.
  dZMP => dZDP. dZMP + ATP <=> dZDP + ADP (R12852, EC 2.7.4.8). Catalysed by guanylate kinase: AO058_03560.
  dZDP => dZTP. dZDP + ATP <=> dZTP + ADP (R12853, EC 2.7.4.6). Catalysed by nucleoside-diphosphate kinase: AO058_16080.
  Deoxyguanosine <=> Guanine. Deoxyguanosine + Orthophosphate <=> Guanine + 2-Deoxy-D-ribose 1-phosphate (R01969, EC 2.4.2.1). Catalysed by purine-nucleoside phosphorylase: AO058_06040; purine-nucleoside phosphorylase: AO058_12720.
  dGTP => Deoxyguanosine. dGTP + H2O <=> Deoxyguanosine + Triphosphate (R01856, EC 3.1.5.1). Catalysed by dGTPase: AO058_03385.
  Guanosine 3'-diphosphate 5'-triphosphate <=> Guanosine 3',5'-bis(diphosphate). Guanosine 3'-diphosphate 5'-triphosphate + H2O <=> Guanosine 3',5'-bis(diphosphate) + Orthophosphate (R03409, EC 3.6.1.11, 3.6.1.40). Catalysed by exopolyphosphatase / guanosine-5'-triphosphate,3'-diphosphate pyrophosphatase: AO058_08215, AO058_14320.
  IDP <=> ITP. ATP + IDP <=> ADP + ITP (R00722, EC 2.7.4.6). Catalysed by nucleoside-diphosphate kinase: AO058_16080.
  ITP => IMP. ITP + H2O <=> IMP + Diphosphate (R00720, EC 3.6.1.66). Catalysed by XTP/dITP diphosphohydrolase: AO058_13875.
  alpha-D-Ribose 1-phosphate <=> D-Ribose 5-phosphate (R01057, EC 5.4.2.2). Catalysed by phosphoglucomutase: AO058_14695.
  XTP => Xanthosine 5'-phosphate. XTP + H2O <=> Xanthosine 5'-phosphate + Diphosphate (R02720, EC 3.6.1.66). Catalysed by XTP/dITP diphosphohydrolase: AO058_13875.
  dIDP <=> dITP. ATP + dIDP <=> ADP + dITP (R03530, EC 2.7.4.6). Catalysed by nucleoside-diphosphate kinase: AO058_16080.
  dITP => 2'-Deoxyinosine 5'-phosphate. dITP + H2O <=> 2'-Deoxyinosine 5'-phosphate + Diphosphate (R03531, EC 3.6.1.66). Catalysed by XTP/dITP diphosphohydrolase: AO058_13875.
  3'-AMP => Adenosine. 3'-AMP + H2O <=> Adenosine + Orthophosphate (R01562, EC 3.1.3.6). Catalysed by 5'/3'-nucleotidase: AO058_07240.
  Guanosine 3'-phosphate => Guanosine. Guanosine 3'-phosphate + H2O <=> Guanosine + Orthophosphate (R02148, EC 3.1.3.6). Catalysed by 5'/3'-nucleotidase: AO058_07240.
  Sulfate => Adenylyl sulfate. ATP + Sulfate <=> Diphosphate + Adenylyl sulfate (R00529, EC 2.7.7.4). Catalysed by sulfate adenylyltransferase subunit 1: AO058_10610; sulfate adenylyltransferase subunit 2: AO058_10605.
  Adenylyl sulfate => 3'-Phosphoadenylyl sulfate. ATP + Adenylyl sulfate <=> ADP + 3'-Phosphoadenylyl sulfate (R00509, EC 2.7.1.25). Catalysed by adenylylsulfate kinase: AO058_10600.

[Modules complete in this genome]
  De novo purine biosynthesis, PRPP + glutamine => IMP (M00048)
  Adenine ribonucleotide biosynthesis, IMP => ADP,ATP (M00049)
  Guanine ribonucleotide biosynthesis, IMP => GDP,GTP (M00050)
  Deoxyribonucleotide biosynthesis, ADP/GDP/CDP/UDP => dATP/dGTP/dCTP/dUTP (M00053)
  PRPP biosynthesis, ribose-5P => PRPP (M00005)
